MapMan bin: Protein biosynthesis > organelle machinery > mitochondrial ribosome > small ribosomal subunit proteome > component mtRPS16
Species: Anthoceros agrestis
Database: MapMan bin assignment (PLAZA 5.0)
Identifier: 17.7.1.2.14
Parent bin: Protein biosynthesis > organelle machinery > mitochondrial ribosome > small ribosomal subunit proteome

Genes assigned to this bin (1):
- AagrBONN_evm.TU.Sc2ySwM_228.1093
